EXOC3: predicted functional interactions
Reactome functional interaction network. Organism: Homo sapiens.

- EXOC3 has a predicted functional interaction (classifier score) with EXOC6B (0.89).